Protein sumoylation in Oryza glumipatula

Class: Protein modification. Proteins placed by automatic annotation (unreviewed entries).

Other members. Genes: OGLUM02G34830 (A0A0D9YYU4), OGLUM05G01840 (A0A0D9ZTN2), OGLUM05G27430 (A0A0E0A2T2), OGLUM07G20170 (A0A0E0AM05)
